Glutathione metabolism in Paraburkholderia rhizosphaerae

Class: Sulfur metabolism. Proteins placed by automatic annotation (unreviewed entries).

Member: glutathione gamma-glutamate hydrolase (EC 3.4.19.13); gamma-glutamyltransferase (EC 2.3.2.2). Genes: BX592_13316 (A0A4R8L7A5)
  an S-substituted glutathione + H2O = an S-substituted L-cysteinylglycine + L-glutamate [RHEA:59468]
  an N-terminal (5-L-glutamyl)-[peptide] + an alpha-amino acid = 5-L-glutamyl amino acid + an N-terminal L-alpha-aminoacyl-[peptide] [RHEA:23904]
  glutathione + H2O = L-cysteinylglycine + L-glutamate [RHEA:28807]
Member: glutathione gamma-glutamate hydrolase (EC 3.4.19.13); gamma-glutamyltransferase (EC 2.3.2.2). Genes: BX592_13123 (A0A4R8L7Q0)
  an S-substituted glutathione + H2O = an S-substituted L-cysteinylglycine + L-glutamate [RHEA:59468]
  glutathione + H2O = L-cysteinylglycine + L-glutamate [RHEA:28807]
  an N-terminal (5-L-glutamyl)-[peptide] + an alpha-amino acid = 5-L-glutamyl amino acid + an N-terminal L-alpha-aminoacyl-[peptide] [RHEA:23904]
